L-threonine biosynthesis in Hyphomonas polymorpha PS728

Class: Amino-acid biosynthesis. Proteins placed by automatic annotation (unreviewed entries).

Sub-pathway: L-threonine from L-aspartate
Step 1 of 5: aspartate kinase (EC 2.7.2.4). Genes: HPO_10992 (A0A062VIP6)
  L-aspartate + ATP = 4-phospho-L-aspartate + ADP [RHEA:23776]
Step 2 of 5: aspartate-semialdehyde dehydrogenase (EC 1.2.1.11). Genes: asd (HPO_08688, A0A062VE41), asd (HPO_04310, A0A062VMY7)
  L-aspartate 4-semialdehyde + phosphate + NADP(+) = 4-phospho-L-aspartate + NADPH + H(+) [RHEA:24284]
Step 4 of 5: homoserine kinase (EC 2.7.1.39). Genes: thrB (HPO_13085, A0A062VGZ1)
  L-homoserine + ATP = O-phospho-L-homoserine + ADP + H(+) [RHEA:13985]
Step 5 of 5: threonine synthase (EC 4.2.3.1). Genes: HPO_11629 (A0A062VJK5)
  O-phospho-L-homoserine + H2O = L-threonine + phosphate [RHEA:10840]

Not placed at a step:
Other members. Genes: HPO_15743 (A0A062VD55)
